A KEGG organism pathway
Organism: Vibrio campbellii ATCC BAA-1116 (Prokaryotes > Bacteria > other Gammaproteobacteria > Vibrio)
Genes are placed on KEGG's reference pathway by orthology. The organism may not use every step.

[Reaction sequence 1]
Step 1: UDP-N-acetyl-alpha-D-glucosamine => UDP-3-O-(3-hydroxytetradecanoyl)-N-acetylglucosamine. (3R)-3-Hydroxytetradecanoyl-[acyl-carrier protein] + UDP-N-acetyl-alpha-D-glucosamine <=> Acyl-carrier protein + UDP-3-O-(3-hydroxytetradecanoyl)-N-acetylglucosamine (R04567, EC 2.3.1.129). Catalysed by UDP-N-acetylglucosamine acyltransferase: M892_14950.
Step 2: UDP-3-O-(3-hydroxytetradecanoyl)-N-acetylglucosamine => UDP-3-O-(3-hydroxytetradecanoyl)-D-glucosamine. UDP-3-O-(3-hydroxytetradecanoyl)-N-acetylglucosamine + H2O <=> UDP-3-O-(3-hydroxytetradecanoyl)-D-glucosamine + Acetate (R04587, EC 3.5.1.108). Catalysed by UDP-3-O-[3-hydroxymyristoyl] N-acetylglucosamine deacetylase: lpxC (M892_08355).
Step 3: UDP-3-O-(3-hydroxytetradecanoyl)-D-glucosamine => UDP-2,3-bis(3-hydroxytetradecanoyl)glucosamine. UDP-3-O-(3-hydroxytetradecanoyl)-D-glucosamine + (3R)-3-Hydroxytetradecanoyl-[acyl-carrier protein] <=> UDP-2,3-bis(3-hydroxytetradecanoyl)glucosamine + Acyl-carrier protein (R04550, EC 2.3.1.191). Catalysed by UDP-3-O-[3-hydroxymyristoyl] glucosamine N-acyltransferase: lpxD (M892_14940).
Step 4: UDP-2,3-bis(3-hydroxytetradecanoyl)glucosamine => Lipid X. UDP-2,3-bis(3-hydroxytetradecanoyl)glucosamine + H2O <=> UMP + Lipid X (R04549, EC 3.6.1.54). Catalysed by UDP-2,3-diacylglucosamine hydrolase: M892_03980.
Step 5: UDP-2,3-bis(3-hydroxytetradecanoyl)glucosamine + Lipid X => Lipid A disaccharide. UDP-2,3-bis(3-hydroxytetradecanoyl)glucosamine + Lipid X <=> UDP + Lipid A disaccharide (R04606, EC 2.4.1.182). Catalysed by lipid-A-disaccharide synthase: lpxB (M892_14955).
Step 6: Lipid A disaccharide => 2,3,2'3'-Tetrakis(3-hydroxytetradecanoyl)-D-glucosaminyl-1,6-beta-D-glucosamine 1,4'-bisphosphate. ATP + Lipid A disaccharide <=> ADP + 2,3,2'3'-Tetrakis(3-hydroxytetradecanoyl)-D-glucosaminyl-1,6-beta-D-glucosamine 1,4'-bisphosphate (R04657, EC 2.7.1.130). Catalysed by tetraacyldisaccharide 4'-kinase: M892_05435.
Step 7: 2,3,2'3'-Tetrakis(3-hydroxytetradecanoyl)-D-glucosaminyl-1,6-beta-D-glucosamine 1,4'-bisphosphate => 3-Deoxy-D-manno-octulosonyl-lipid IV(A). 2,3,2'3'-Tetrakis(3-hydroxytetradecanoyl)-D-glucosaminyl-1,6-beta-D-glucosamine 1,4'-bisphosphate + CMP-3-deoxy-D-manno-octulosonate <=> 3-Deoxy-D-manno-octulosonyl-lipid IV(A) + CMP (R04658, EC 2.4.99.12). Catalysed by 3-deoxy-D-manno-octulosonic-acid transferase: M892_09455.
Step 8: 3-Deoxy-D-manno-octulosonyl-lipid IV(A) => KDO2-lipid IVA. 3-Deoxy-D-manno-octulosonyl-lipid IV(A) + CMP-3-deoxy-D-manno-octulosonate <=> KDO2-lipid IVA + CMP (R05074, EC 2.4.99.13). Catalysed by 3-deoxy-D-manno-octulosonic-acid transferase: M892_09455.
Step 9: KDO2-lipid IVA => Lauroyl-KDO2-lipid IV(A). Dodecanoyl-[acyl-carrier protein] + KDO2-lipid IVA <=> Lauroyl-KDO2-lipid IV(A) + Acyl-carrier protein (R05146, EC 2.3.1.241). Catalysed by Kdo2-lipid IVA lauroyltransferase/acyltransferase: M892_01020, M892_09595, M892_13830.
Step 10: Lauroyl-KDO2-lipid IV(A) => KDO2-lipid A. Tetradecanoyl-[acp] + Lauroyl-KDO2-lipid IV(A) <=> KDO2-lipid A + Acyl-carrier protein (R05075, EC 2.3.1.243). Catalysed by lauroyl-Kdo2-lipid IVA myristoyltransferase: M892_09445.

[Further reactions]
  1-Dephospho-KDO2-lipid A => 1-PEtN-KDO2-lipid A. Phosphatidylethanolamine + 1-Dephospho-KDO2-lipid A <=> Diacylglycerol + 1-PEtN-KDO2-lipid A (R12202, EC 2.7.8.43). Catalysed by lipid A ethanolaminephosphotransferase: M892_24895.
  4'-Dephosphorylated 1-PEtN-KDO-lipid A => H. pylori KDO-lipid A. 4'-Dephosphorylated 1-PEtN-KDO-lipid A + H2O <=> H. pylori KDO-lipid A + (R)-3-(Tetradecanoyloxy)hexadecanoic acid (R12204, EC 3.1.1.-). Catalysed by lipid A 3-O-deacylase: M892_05390.
  3-Deoxy-D-manno-octulosonyl-lipid IV(A) => 4-O-Phospho-alpha-Kdo-(2->6)-lipid IVA. 3-Deoxy-D-manno-octulosonyl-lipid IV(A) + ATP <=> 4-O-Phospho-alpha-Kdo-(2->6)-lipid IVA + ADP (R09767, EC 2.7.1.166). Catalysed by 3-deoxy-D-manno-octulosonic acid kinase: M892_09525.
  (9Z)-Hexadec-9-enoyl-KDO2-lipid IV(A) => Palmitoleoyl-myristoyl-KDO2-lipid A. Tetradecanoyl-[acp] + (9Z)-Hexadec-9-enoyl-KDO2-lipid IV(A) <=> Palmitoleoyl-myristoyl-KDO2-lipid A + Acyl-carrier protein (R12197, EC 2.3.1.243). Catalysed by lauroyl-Kdo2-lipid IVA myristoyltransferase: M892_09445.
  KDO2-lipid A => KDO2-lipid A 1-(2-aminoethyl diphosphate). Phosphatidylethanolamine + KDO2-lipid A <=> Diacylglycerol + KDO2-lipid A 1-(2-aminoethyl diphosphate) (R11555, EC 2.7.8.43). Catalysed by lipid A ethanolaminephosphotransferase: M892_24895.
  KDO2-lipid A 1-(2-aminoethyl diphosphate) => KDO2-lipid A 1,4'-bis(2-aminoethyl diphosphate). Phosphatidylethanolamine + KDO2-lipid A 1-(2-aminoethyl diphosphate) <=> Diacylglycerol + KDO2-lipid A 1,4'-bis(2-aminoethyl diphosphate) (R11557, EC 2.7.8.43). Catalysed by lipid A ethanolaminephosphotransferase: M892_24895.
  KDO2-lipid A => 3'-O-Deacylated KDO2-lipid A. KDO2-lipid A + H2O <=> 3'-O-Deacylated KDO2-lipid A + (R)-3-(Tetradecanoyloxy)tetradecanoic acid (R12196, EC 3.1.1.-). Catalysed by lipid A 3-O-deacylase: M892_05390.
  Octadecanoyl-[acyl-carrier protein] + H. pylori KDO2-lipid IVA <=> Stearoyl-KDO2-lipid IVA + Acyl-carrier protein (R12193, EC 2.3.1.-). Catalysed by Kdo2-lipid IVA lauroyltransferase/acyltransferase: M892_01020, M892_09595, M892_13830.
  3-Deoxy-D-manno-octulosonyl-lipid IV(A) + CMP-3-deoxy-D-manno-octulosonate <=> Di[3-deoxy-D-manno-octulosonyl]-lipid IV(A) + CMP (R06285, EC 2.4.99.13). Catalysed by 3-deoxy-D-manno-octulosonic-acid transferase: M892_09455.

[Other genes on the map]
  M892_09450: ADP-heptose--LPS heptosyltransferase [K02843; EC 2.4.99.24]

[Compounds on the reference map, across all species]
UDP-N-acetyl-alpha-D-glucosamine; D-Ribulose 5-phosphate; Acyl-carrier protein; D-Arabinose 5-phosphate; 3-Deoxy-D-manno-octulosonate; Octadecanoyl-[acyl-carrier protein]; CMP-3-deoxy-D-manno-octulosonate; 3-Deoxy-D-manno-octulosonate 8-phosphate; UDP-2,3-bis(3-hydroxytetradecanoyl)glucosamine; UDP-3-O-(3-hydroxytetradecanoyl)-N-acetylglucosamine; Lipid X; 2,3,2'3'-Tetrakis(3-hydroxytetradecanoyl)-D-glucosaminyl-1,6-beta-D-glucosamine 1,4'-bisphosphate; Lipid A disaccharide; Dodecanoyl-[acyl-carrier protein]; Sedoheptulose 7-phosphate; Tetradecanoyl-[acp]; UDP-3-O-(3-hydroxytetradecanoyl)-D-glucosamine; 3-Deoxy-D-manno-octulosonyl-lipid IV(A); KDO2-lipid IVA; KDO2-lipid A; Lauroyl-KDO2-lipid IV(A); ADP-D-glycero-beta-D-manno-heptose; ADP-L-glycero-beta-D-manno-heptose; D-glycero-beta-D-manno-Heptose 7-phosphate; D-glycero-beta-D-manno-Heptose 1-phosphate; D-glycero-beta-D-manno-Heptose 1,7-bisphosphate; 4-O-Phospho-alpha-Kdo-(2->6)-lipid IVA; D-glycero-alpha-D-manno-Heptose 7-phosphate; D-glycero-alpha-D-manno-Heptose 1,7-bisphosphate; D-glycero-alpha-D-manno-Heptose 1-phosphate; GDP-D-glycero-alpha-D-manno-heptose; Lipid IIA; alpha-Kdo-(2->4)-alpha-Kdo-(2->6)-[4-P-L-Ara4N]-lipid A; (9Z)-Hexadec-9-enoyl-KDO2-lipid IV(A); KDO2-lipid A 1-diphosphate; PEtN-KDO2-lipid A; KDO2-lipid A 1-(2-aminoethyl diphosphate); KDO2-lipid A 1,4'-bis(2-aminoethyl diphosphate); Lipid IVB; Deacyl-lipid IVB; Deacyl-lipid IVA; H. pylori KDO2-lipid A; Palmitoleoyl-myristoyl-KDO2-lipid A; 3'-O-Deacylated KDO2-lipid A; C16-KDO2-lipid A; 1-Dephospho-KDO2-lipid A; 1-PEtN-KDO2-lipid A; 1-PEtN-KDO-lipid A; 4'-Dephosphorylated 1-PEtN-KDO-lipid A; H. pylori KDO-lipid A; Stearoyl-KDO2-lipid IVA; Lipid IIB; (S)-2-Hydroxymyristate-modified lipid A; H. pylori KDO2-lipid IVA

Name of this pathway: Lipopolysaccharide biosynthesis - Vibrio campbellii ATCC BAA-1116
KEGG pathway vca00540
Class: Metabolism > Glycan biosynthesis and metabolism

Lipopolysaccharide (LPS) is the major component of the outer membrane of Gram-negative bacteria consisting of three domains: a hydrophobic anchor called lipid A, a non-repeating core oligosaccharide (OS) and a repetitive glycan polymer called O-antigen or O-polysaccharide (O-PS). The enzymes for the biosynthesis of lipid A are well conserved among Gram-negative bacterial species. The core OS connecting lipid A with O-antigen is divided into inner and outer parts. Five core types, K-12 and R1-R4, are identified in Escherichia coli, with the common inner part composed of Kdo (ketodeoxyoctulosonic acid) and Hep (heptose) residues and the outer part made of various sugar residues. O-antigen is the most variable part used for serotyping of pathogenic Escherichia coli, where about 170 types are known. All three domains are involved in toxicity, pathogenicity, antimicrobial resistance and other activities.

[Modules complete in this genome]
  KDO2-lipid A biosynthesis, Raetz pathway, LpxL-LpxM type (M00060)

[Related pathways]
  Pentose phosphate pathway; Amino sugar and nucleotide sugar metabolism
